Organism: Beta vulgaris subsp. vulgaris
Source: MapMan bin assignment (MapMan store resource 534)

Genes assigned to this bin (2):
- bv9_206510_unri
- bv5_104190_rxof

MapMan bin: RNA biosynthesis > RNA polymerase II-dependent transcription > transcription co-activation > MEDIATOR complex > middle module > component MED31
Identifier: 15.3.4.4.2.6
Parent bin: RNA biosynthesis > RNA polymerase II-dependent transcription > transcription co-activation > MEDIATOR complex > middle module
